Steroid biosynthesis in Pandion haliaetus

Class: Lipid metabolism. Proteins placed by automatic annotation (unreviewed entries).

Other members. Genes: Cyp17a1 (PANHAL_R02587, A0A7L2WQQ1)
